Ubiquinone biosynthesis in Advenella kashmirensis WT001

Class: Cofactor biosynthesis. Proteins placed by automatic annotation (unreviewed entries).

Member: chorismate lyase (EC 4.1.3.40). Genes: ubiC (TKWG_12180, I3UC67)
  chorismate = 4-hydroxybenzoate + pyruvate [RHEA:16505]
Member: 2-methoxy-6-polyprenyl-1,4-benzoquinol methylase (EC 2.1.1.201); demethylmenaquinone methyltransferase (EC 2.1.1.163). Genes: ubiE (TKWG_03685, I3U8H8)
  a 2-methoxy-6-(all-trans-polyprenyl)benzene-1,4-diol + S-adenosyl-L-methionine = a 5-methoxy-2-methyl-3-(all-trans-polyprenyl)benzene-1,4-diol + S-adenosyl-L-homocysteine + H(+) [RHEA:28286]
  a 2-demethylmenaquinol + S-adenosyl-L-methionine = a menaquinol + S-adenosyl-L-homocysteine + H(+) [RHEA:42640]
Member: 4-hydroxy-3-polyprenylbenzoate decarboxylase (EC 4.1.1.98). Genes: ubiD (TKWG_07155, I3UA24)
  a 4-hydroxy-3-(all-trans-polyprenyl)benzoate + H(+) = a 2-(all-trans-polyprenyl)phenol + CO2 [RHEA:41680]
Member: 3-demethylubiquinol 3-O-methyltransferase (EC 2.1.1.64); 2-polyprenyl-6-hydroxyphenol methylase (EC 2.1.1.222). Genes: ubiG (TKWG_10545, I3UBH9)
  a 3-demethylubiquinol + S-adenosyl-L-methionine = a ubiquinol + S-adenosyl-L-homocysteine + H(+) [RHEA:44380]
  a 3-(all-trans-polyprenyl)benzene-1,2-diol + S-adenosyl-L-methionine = a 2-methoxy-6-(all-trans-polyprenyl)phenol + S-adenosyl-L-homocysteine + H(+) [RHEA:31411]
Member: 3-demethoxyubiquinol 3-hydroxylase (EC 1.14.99.60). Genes: coq7 (TKWG_20460, I3UFQ3)
  a 5-methoxy-2-methyl-3-(all-trans-polyprenyl)benzene-1,4-diol + AH2 + O2 = a 3-demethylubiquinol + A + H2O [RHEA:50908]
Other members. Genes: ubiB (TKWG_03730, I3U8I3), ubiK (TKWG_12660, I3UCE0), TKWG_18310 (I3UEU0)
